7-cyano-7-deazaguanine biosynthesis in Rouxiella badensis

Class: Purine metabolism. Proteins placed by automatic annotation (unreviewed entries).

Member: 6-carboxytetrahydropterin synthase (EC 4.1.2.50). Genes: BS640_02285 (A0A1X0WKJ3)
  7,8-dihydroneopterin 3'-triphosphate + H2O = 6-carboxy-5,6,7,8-tetrahydropterin + triphosphate + acetaldehyde + 2 H(+) [RHEA:27966]
Member: 7-carboxy-7-deazaguanine synthase (EC 4.3.99.3). Genes: queE (BS640_02280, A0A1X0WKL8)
  6-carboxy-5,6,7,8-tetrahydropterin + H(+) = 7-carboxy-7-carbaguanine + NH4(+) [RHEA:27974]
Member: 7-cyano-7-deazaguanine synthase (EC 6.3.4.20). Genes: queC (BS640_03755, A0A1X0WJC4)
  7-carboxy-7-carbaguanine + NH4(+) + 2 ATP = 7-cyano-7-carbaguanine + 2 AMP + 2 diphosphate + 2 H(+) [RHEA:27982]
